Dctn6
Organism: Rattus norvegicus (translated from human by orthology)
Identifier: A0A8I5Y4I3

Regulation collected from pathway and interaction resources:
- Cdk1 (Cyclin-dependent kinase 1) activates Dctn6 [PhosphoSite, SIGNOR, iPTMnet; PMID 23455152]
- Cux1 represses transcription of Dctn6 [Pavlidis2021; PMID 11969263]